Organism: Rattus norvegicus (translated from human by orthology)
Evidence: text mining, prediction, high-throughput screens or automatic expansion of pathway diagrams; not curated as such by hand

Text-mined or predicted regulation:
Tp53 (Cellular tumor antigen p53) regulates transcription of [this gene product] [PAZAR, DoRothEA confidence D; PMID 21394211]
Transcription factors without a cited paper, each regulates transcription of [this gene product]: A0A8I5ZMQ8, A6IHU9, Egr1, Foxa1, Gata2, Prdm14, Tfap2c [PAZAR, DoRothEA confidence D]; A6HB98, A6HC66, Ncoa3, Runx2, Satb1, Snapc4 [ReMap, DoRothEA confidence D]; A6ILF7, Rad21 [ENCODE-distal]; Gata3 [PAZAR, ReMap, DoRothEA confidence B]

Target: Kcnk2
Identifier: Q920B6
Protein name: Potassium channel subfamily K member 2